RNA biosynthesis > RNA polymerase II-dependent transcription > transcription co-activation > MEDIATOR complex > other components > component MED26
Arabidopsis thaliana, MapMan bin assignment (PLAZA 5.0)

Identifier: 15.3.4.4.5.2
Parent bin: RNA biosynthesis > RNA polymerase II-dependent transcription > transcription co-activation > MEDIATOR complex > other components

Genes assigned to this bin (2):
- AT3G10820 (Transcription elongation factor (TFIIS) family protein)
- AT5G05140 (Transcription elongation factor (TFIIS) family protein)
